Carbohydrate-active enzymes of one genome, by CAZy family (locus or protein name [GenBank protein]).
Glycoside Hydrolases (GH) in 13 proteins; GlycosylTransferases (GT) in 34 proteins; Carbohydrate Esterases (CE) in 2 proteins; Carbohydrate-Binding Modules (CBM) in 5 proteins

GH3
  AW43_06485 [AMM82043.1]
GH23
  AW43_10030 (MltC) [AMM82710.1]
  AW43_01535 [AMM81153.1]
  AW43_06625 [AMM82069.1]
GH24
  AW43_03525 [AMM81510.1]
GH32
  AW43_07600 [AMM82255.1]
GH33
  AW43_00845 [AMM81035.1]
GH77
  AW43_02705 [AMM81357.1]
GH102
  AW43_01265 [AMM81107.1]
GH103
  AW43_02545 [AMM81328.1]
GHnc
  AW43_10650 [AMM82818.1]
GT2
  AW43_02540 [AMM81327.1]
  AW43_04470 [AMM81674.1]
  AW43_09955 [AMM82695.1]
  AW43_02535 [AMM81326.1]
  AW43_09240 [AMM82559.1]
GT2+GT2
  AW43_04460 [AMM81672.1]
GT2+GT45
  AW43_01985 [AMM81237.1]
GT4
  AW43_00795 [AMM81025.1]
  AW43_00815 [AMM81029.1]
GT5
  AW43_02725 (GlgA) [AMM81361.1]
GT9
  AW43_07625 [AMM82260.1]
  AW43_07620 [AMM82259.1]
  AW43_09880 [AMM82680.1]
  AW43_09935 [AMM82691.1]
  AW43_00090 [AMM80903.1]
GT19
  AW43_06930 (LpxB) [AMM82128.1]
GT25
  AW43_00095 [AMM80904.1]
  AW43_02525 [AMM81324.1]
GT28
  AW43_06075 [AMM81973.1]
GT30
  AW43_09950 [AMM82694.1]
GT32
  AW43_00195 [AMM80924.1]
GT35
  AW43_02730 [AMM81362.1]
GT51
  AW43_10900 [AMM82865.1]
  AW43_02215 (MrcB) [AMM81279.1]
  AW43_03720 [AMM81541.1]
  AW43_01525 [AMM81151.1]
GT52
  AW43_02520 [AMM81323.1]
GT80
  AW43_05840 [AMM81927.1]
GT107+GT107
  AW43_04450 [AMM81670.1]
GT119
  AW43_07215 [AMM82181.1]
  AW43_06080 [AMM81974.1]
GT121
  AW43_07530 [AMM82241.1]
GT129
  AW43_02530 [AMM81325.1]
CE9
  AW43_05015 (NagA) [AMM81774.1]
CE11
  AW43_06045 (LpxC) [AMM81967.1]
CBM48+GH13
  AW43_02710 [AMM81358.1]
  AW43_02715 [AMM81359.1]
CBM50
  AW43_07045 [AMM82151.1]
CBM50+CBM50
  AW43_05165 [AMM81803.1]
  AW43_09520 [AMM82610.1]

Together, these records describe Pasteurella multocida subsp. multocida PMTB2.1.